Nucleotide Metabolism in Alicyclobacillus hesperidum DSM 12489
Subsystem of EMBL GEMs Alicyclobacillus hesperidum DSM 12489, a genome-scale metabolic model of Alicyclobacillus hesperidum DSM 12489. It holds 4 reactions and 4 genes.
The model file names no subsystems; reactions are grouped by the subsystem or pathway that their identifiers have in BiGG, VMH, KEGG or MetaCyc, so a group may be only a fragment of its pathway.

1. Adenylate kinase (Inorganic triphosphate) (ADK2), EC 2.7.4.3
   AMP + Inorganic triphosphate ⇌ ADP + Diphosphate  (cytosol)
   Genes: WP_040288542.1

2. CMP deaminase (CMPDAi), EC 3.5.4.12
   CMP + H+ + H2O → Ammonium + UMP  (cytosol)
   Genes: WP_074692669.1

3. CTP synthase  NH3 (CTPS1), EC 6.3.4.2
   ATP + Ammonium + UTP → ADP + CTP + 2 H+ + Phosphate  (cytosol)
   Genes: WP_074693622.1

4. 5-Methylcytosine aminohydrolase (MCSNAH), EC 3.5.4.1
   H+ + H2O + 5-Methylcytosine ⇌ Ammonium + Thymine  (cytosol)
   Genes: WP_052012184.1